MapMan bin: Phytohormone action > cytokinin > conjugation and degradation > UDP-dependent glycosyl transferase
Species: Tripterygium wilfordii
Database: MapMan bin assignment (PLAZA 5.0)
Identifier: 11.4.3.1
Parent bin: Phytohormone action > cytokinin > conjugation and degradation

Genes assigned to this bin (2):
- TWI53G0210
- TWI74G1370
